Organism: Chenopodium quinoa
Source: MapMan bin assignment (PLAZA 5.0)

Genes assigned to this bin (3):
- LOC110693758 (internal alternative NAD(P)H-ubiquinone oxidoreductase A1, mitochondrial-like)
- LOC110683482 (internal alternative NAD(P)H-ubiquinone oxidoreductase A1, mitochondrial-like)
- LOC110688244 (internal alternative NAD(P)H-ubiquinone oxidoreductase A1, mitochondrial-like)

MapMan bin: Cellular respiration > oxidative phosphorylation > alternative NAD(P)H dehydrogenase activities > type-II NAD(P)H dehydrogenase activities > NAD(P)H dehydrogenase (NDA)
Identifier: 2.4.2.1.1
Parent bin: Cellular respiration > oxidative phosphorylation > alternative NAD(P)H dehydrogenase activities > type-II NAD(P)H dehydrogenase activities
